One subsystem of EMBL GEMs Rhodococcus fascians A44A A44a, a genome-scale metabolic model of Rhodococcus fascians A44A A44a: 4 reactions and 3 genes.
The model file names no subsystems; reactions are grouped by the subsystem or pathway that their identifiers have in BiGG, VMH, KEGG or MetaCyc, so a group may be only a fragment of its pathway.

1. Acetylornithine deacetylase, EC 3.5.1.14, 3.5.1.16
   N2-Acetyl-L-ornithine + H2O => Acetate + L Ornithine  (cytosol)
   Genes: WP_037184549.1

2. Ornithine transacetylase, EC 2.3.1.35
   N2-Acetyl-L-ornithine + L-Glutamate <=> N-Acetyl-L-glutamate + L Ornithine  (cytosol)
   Genes: WP_032365003.1

3. Dihydroxy acid dehydratase  2 3 dihydroxy 3 methylpentanoate
   (R)-2,3-Dihydroxy-3-methylpentanoate => H2O + R 2 Oxo 3 methylpentanoate  (cytosol)

4. Isoleucine dehydrogenase, EC 1.4.1.20, 1.4.1.9
   H2O + L-Isoleucine + NAD+ <=> H+ + NADH + Ammonium + R 2 Oxo 3 methylpentanoate  (cytosol)
   Genes: WP_033190389.1

Genes: WP_037184549.1, WP_033190389.1, WP_032365003.1

Subsystem: Amino acids and related molecules